Fructose and mannose metabolism - Rickettsia australis
KEGG pathway rau00051
Organism: Rickettsia australis (Prokaryotes > Bacteria > Alphaproteobacteria > Rickettsia)
The steps and any description are KEGG's general ones. This genome's genes are matched to them by orthology.
Class: Metabolism > Carbohydrate metabolism

## Reactions
- D-Mannose 6-phosphate <=> D-Mannose 1-phosphate (R01818, EC 5.4.2.8). Catalysed by phosphomannomutase: MC5_04555.
- D-Allose 6-phosphate <=> D-Allulose 6-phosphate (R09030, EC 5.3.1.6). Catalysed by ribose 5-phosphate isomerase B: MC5_05895.
